Butanoate metabolism in Corynebacterium crudilactis JZ16
Subsystem of EMBL GEMs Corynebacterium crudilactis JZ16, a genome-scale metabolic model of Corynebacterium crudilactis JZ16. It holds 3 reactions and 2 genes.
The model file names no subsystems; reactions are grouped by the subsystem or pathway that their identifiers have in BiGG, VMH, KEGG or MetaCyc, so a group may be only a fragment of its pathway.

1. Acetoin dehydrogenase (ACTD), EC 1.1.1.303
   NAD+ + R Acetoin => H+ + NADH + Diacetyl  (cytosol)
   Genes: WP_066568068.1

2. Acetoin dehydrogenase (ACTDa)
   NADP+ + R Acetoin => H+ + NADPH + Diacetyl  (cytosol)
   Genes: WP_066568068.1

3. HCO3 equilibration reaction (HCO3E), EC 4.2.1.1
   CO2 + H2O <=> H+ + Bicarbonate  (cytosol)
   Genes: WP_066568059.1 (can also be spontaneous)